Clusters of the STRING functional association network
Organism: Salinispora tropica CNB-440

Mixed, incl. Helix_turn_helix gluconate operon transcriptional repressor, and MerR transcriptional regulator: ABP52629.1, ABP52630.1, ABP52719.1, ABP52720.1, ABP52721.1, ABP52744.1, ABP53533.1, ABP53534.1, ABP53626.1, ABP53960.1, ABP54110.1, ABP54620.1, ABP55376.1, ABP55377.1, ABP55781.1, ABP55782.1, ABP56383.1, ABP56384.1, ABP56385.1, ABP56759.1, ABP56810.1, ABP56899.1
Helix_turn_helix gluconate operon transcriptional repressor, and MerR transcriptional regulator: ABP52629.1, ABP52630.1, ABP52744.1, ABP53533.1, ABP53534.1, ABP53626.1, ABP53960.1, ABP54110.1, ABP54620.1, ABP56383.1, ABP56384.1, ABP56385.1, ABP56759.1, ABP56810.1, ABP56899.1
Mixed, incl. UbiC transcription regulator-associated, and Redox-sensitive transcriptional activator SoxR: ABP52629.1, ABP52630.1, ABP52744.1, ABP53626.1, ABP53960.1, ABP54110.1, ABP54620.1, ABP56759.1, ABP56810.1, ABP56899.1
UbiC transcription regulator-associated, and Helix_turn_helix gluconate operon transcriptional repressor: ABP52629.1, ABP52630.1, ABP52744.1, ABP54620.1, ABP56759.1
Mixed, incl. Heme catabolic process, and MarR-type HTH domain: ABP52719.1, ABP52720.1, ABP52721.1, ABP55376.1, ABP55377.1
Mixed, incl. Transcription regulator IclR, N-terminal, and Cyclophilin-like domain superfamily: ABP52581.1, ABP52582.1, ABP52583.1, ABP52584.1, ABP52981.1, ABP53727.1, ABP54807.1, ABP55365.1, ABP56480.1, ABP56537.1, ABP56538.1, ABP56539.1, ABP56540.1, ABP56651.1
Transcription regulator IclR, N-terminal, and Cyclophilin-like domain superfamily: ABP52582.1, ABP52583.1, ABP52584.1, ABP52981.1, ABP56480.1, ABP56651.1
Mixed, incl. rRNA methyltransferase activity, and GHMP kinases C terminal: ABP53255.1, rsmI, ABP53258.1, rsmA, ispE, ABP53261.1
Mixed, incl. Helix_turn_helix gluconate operon transcriptional repressor, and Response to oxygen-containing compound: ABP55365.1, ABP56537.1, ABP56538.1, ABP56539.1, ABP56540.1
Mostly uncharacterized, incl. MarR family, and UDP-glucuronosyl/UDP-glucosyltransferase: ABP52651.1, ABP52652.1, ABP52653.1, ABP52654.1, ABP53821.1, ABP53822.1, ABP53823.1, ABP53976.1, ABP53977.1, ABP56390.1, ABP56391.1, ABP56392.1
Mixed, incl. MarR family, and UDP-glucuronosyl/UDP-glucosyltransferase: ABP52651.1, ABP52652.1, ABP52653.1, ABP52654.1, ABP53821.1, ABP53822.1, ABP53823.1
Mixed, incl. Helix_turn_helix gluconate operon transcriptional repressor, and Winged helix DNA-binding domain superfamily: ABP53976.1, ABP53977.1, ABP56390.1, ABP56391.1, ABP56392.1
Mixed, incl. Sulfur amino acid metabolic process, and Iron-sulfur cluster assembly: ABP52505.1, ABP52506.1, ABP52749.1, ABP52750.1, ABP52760.1, ABP53185.1, ABP53186.1, ABP53461.1, ABP53509.1, ABP53511.1, ABP53512.1, ABP53514.1, ABP53515.1, ABP53516.1, ABP53517.1, ABP53562.1, ABP54232.1, ABP54262.1, ABP54306.1, ABP54385.1, egtA, egtB, egtC, egtD, ABP54568.1, ABP54859.1, ABP54860.1, ABP54861.1, ABP54862.1, crcB, ABP55368.1, ABP55369.1, ABP55370.1, ABP55371.1, ABP55372.1, ABP55373.1, ABP55374.1, ABP55432.1, ABP55514.1, ABP55515.1, ABP55516.1, ABP55517.1, ABP55519.1, ABP55520.1, ABP55521.1, ABP56163.1, ABP56164.1, ABP56499.1, ABP56500.1, ABP56501.1, ABP56502.1, ABP56503.1, ABP56894.1, ABP56896.1, ABP56897.1, ABP56955.1
Mixed, incl. Iron-sulfur cluster assembly, and Sulfur amino acid metabolic process: ABP52505.1, ABP52506.1, ABP52749.1, ABP52750.1, ABP52760.1, ABP53185.1, ABP53186.1, ABP53511.1, ABP53512.1, ABP53514.1, ABP53515.1, ABP53516.1, ABP53517.1, ABP53562.1, ABP54232.1, ABP54262.1, ABP54306.1, ABP54385.1, egtA, egtB, egtC, egtD, ABP54568.1, ABP54859.1, ABP54860.1, ABP54861.1, ABP54862.1, ABP55368.1, ABP55369.1, ABP55370.1, ABP55371.1, ABP55372.1, ABP55373.1, ABP55374.1, ABP55514.1, ABP55515.1, ABP55516.1, ABP55517.1, ABP55519.1, ABP55520.1, ABP55521.1, ABP56499.1, ABP56500.1, ABP56501.1, ABP56502.1, ABP56503.1, ABP56955.1
Mixed, incl. Iron-sulfur cluster assembly, and Sulfur amino acid metabolic process: ABP52505.1, ABP52506.1, ABP52749.1, ABP52750.1, ABP52760.1, ABP53185.1, ABP53186.1, ABP53511.1, ABP53512.1, ABP53514.1, ABP53515.1, ABP53516.1, ABP53517.1, ABP53562.1, ABP54232.1, ABP54262.1, ABP54385.1, egtA, egtB, egtC, egtD, ABP54568.1, ABP55368.1, ABP55369.1, ABP55374.1, ABP55514.1, ABP55515.1, ABP55516.1, ABP55517.1, ABP55519.1, ABP55520.1, ABP55521.1, ABP56499.1, ABP56500.1, ABP56501.1, ABP56502.1, ABP56503.1
Mixed, incl. Iron-sulfur cluster assembly, and Ergothioneine metabolic process: ABP52505.1, ABP52506.1, ABP52760.1, ABP53562.1, ABP54232.1, ABP54262.1, egtA, egtB, egtC, egtD, ABP54568.1, ABP55368.1, ABP55369.1, ABP55374.1, ABP55514.1, ABP55515.1, ABP55516.1, ABP55517.1, ABP55519.1, ABP55520.1, ABP55521.1
Aminotransferase class V domain, and SUF system FeS cluster assembly, SufBD: ABP52760.1, ABP54232.1, ABP54262.1, ABP55514.1, ABP55515.1, ABP55516.1, ABP55517.1, ABP55519.1, ABP55520.1, ABP55521.1
Iron-sulfur cluster assembly, and Cysteine desulfurase: ABP55514.1, ABP55515.1, ABP55516.1, ABP55517.1, ABP55519.1
Ergothioneine metabolic process: egtA, egtB, egtC, egtD, ABP54568.1
Mixed, incl. Phenylacetate catabolic process, and Taurine and hypotaurine metabolism: ABP52749.1, ABP52750.1, ABP53185.1, ABP53186.1, ABP53511.1, ABP53512.1, ABP53514.1, ABP53515.1, ABP53516.1, ABP53517.1, ABP54385.1, ABP56499.1, ABP56500.1, ABP56501.1, ABP56502.1, ABP56503.1
Mixed, incl. Phenylacetate catabolic process, and Regulation of phosphorylation: ABP52749.1, ABP52750.1, ABP53185.1, ABP53186.1, ABP53512.1, ABP56499.1, ABP56500.1, ABP56501.1, ABP56502.1, ABP56503.1
Phenylacetate catabolic process, and MIP18 family-like: ABP56499.1, ABP56500.1, ABP56501.1, ABP56502.1, ABP56503.1
Mixed, incl. Taurine and hypotaurine metabolism, and Prephenate dehydratase activity: ABP53511.1, ABP53514.1, ABP53515.1, ABP53516.1, ABP53517.1, ABP54385.1
Mixed, incl. Cation/H+ exchanger, and Alpha/beta hydrolase family: ABP54306.1, ABP55370.1, ABP55371.1, ABP55372.1, ABP55373.1, ABP56955.1
Methylthioadenosine phosphorylase (MTAP), and Alpha/beta hydrolase fold: ABP53461.1, ABP53509.1, ABP56894.1, ABP56896.1, ABP56897.1
Mixed, incl. AsnC-type HTH domain, and Xylene degradation: ABP52644.1, ABP52879.1, ABP53134.1, ABP54547.1, ABP54709.1, ABP54724.1, ABP54725.1, cobB, ABP55588.1, ABP55952.1, nbaC, ABP55954.1, ABP55955.1, ABP55956.1, ABP55957.1, ABP55958.1, ABP55959.1, kmo, kynU, kynA, ABP55963.1, ABP55964.1, ABP55965.1, ABP56520.1, ABP56677.1, ABP56842.1, ABP56843.1, ABP56846.1, kmo-2, ABP56957.1, ABP56958.1, ABP56959.1
Mixed, incl. Xylene degradation, and Tryptophan catabolic process: ABP55952.1, nbaC, ABP55954.1, ABP55955.1, ABP55956.1, ABP55957.1, ABP55958.1, ABP55959.1, kmo, kynU, kynA, ABP55964.1, ABP55965.1, ABP56842.1, ABP56843.1, ABP56846.1, kmo-2
Xylene degradation, and Tryptophan catabolic process: ABP55952.1, nbaC, ABP55954.1, ABP55955.1, ABP55956.1, ABP55957.1, ABP55958.1, ABP55959.1, kmo, kynU, kynA
Tryptophan catabolic process, and Amidohydrolase: ABP55952.1, nbaC, kmo, kynU, kynA
Ribonucleoside monophosphate metabolic process, and One carbon pool by folate: ABP52566.1, ABP52571.1, pyrE, purA, purD, ABP52632.1, purS, purQ, purL, purF, purM, ABP52714.1, ABP53168.1, ABP53325.1, ABP53363.1, purK, purE, ABP53786.1, apt, pyrR, pyrB, pyrC, carA, carB, pyrD, pyrF, ABP54323.1, ABP54329.1, def, fmt, ABP54332.1, glyA, ABP54622.1, ABP54657.1, folD1, gcvP, gcvH, ABP55684.1, ABP55750.1, purC, folD2, purH, purN, guaA, ABP56266.1, guaB, ABP56549.1, ABP56737.1, tilS, ABP56739.1, whiB-5
Ribonucleoside monophosphate biosynthetic process, and One carbon pool by folate: pyrE, purA, purD, ABP52632.1, purS, purQ, purL, purF, purM, ABP52714.1, ABP53168.1, ABP53325.1, ABP53363.1, purK, purE, pyrR, pyrB, pyrC, carA, carB, pyrD, pyrF, ABP54329.1, def, fmt, ABP54332.1, glyA, ABP54622.1, ABP54657.1, folD1, gcvP, gcvH, ABP55684.1, ABP55750.1, purC, folD2, purH, purN, guaA, ABP56266.1, guaB, ABP56549.1
Ribonucleoside monophosphate biosynthetic process, and IMP dehydrogenase activity: pyrE, purA, purD, ABP52632.1, purS, purQ, purL, purF, purM, ABP52714.1, ABP53325.1, ABP53363.1, purK, purE, pyrR, pyrB, pyrC, carA, carB, pyrD, pyrF, ABP54657.1, purC, purH, purN, guaA, ABP56266.1, guaB, ABP56549.1
AsnC-type HTH domain, and EamA domain: ABP52644.1, ABP52879.1, ABP53134.1, ABP54547.1, ABP54709.1, ABP54724.1, ABP54725.1, cobB, ABP55588.1, ABP55963.1, ABP56520.1, ABP56677.1
AsnC-type HTH domain: ABP53134.1, ABP54547.1, ABP55588.1, ABP55963.1, ABP56520.1, ABP56677.1
Purine biosynthesis, and IMP dehydrogenase activity: purA, purD, ABP52632.1, purS, purQ, purL, purF, purM, ABP52714.1, ABP53325.1, ABP53363.1, purK, purE, ABP54657.1, purC, purH, purN, guaA, ABP56266.1, guaB
IMP metabolic process: purA, purD, ABP52632.1, purS, purQ, purL, purF, purM, purK, purE, ABP54657.1, purC, purH, purN
Mixed, incl. Prevention of phagosomal-lysosomal fusion, and Extracellular vesicle: ABP52620.1, ABP52691.1, ABP52692.1, ABP52693.1, ABP52694.1, ABP52695.1, ABP52696.1, ABP52697.1, ABP52794.1, ABP52795.1, ABP52832.1, ABP52903.1, ABP52910.1, ABP53095.1, ABP53120.1, ABP53121.1, ABP53132.1, ABP53133.1, ABP53136.1, ABP53148.1, ABP53643.1, ABP54090.1, ABP54523.1, ABP54736.1, ABP54737.1, ABP54738.1, ABP54739.1, ABP54740.1, ABP54741.1, ABP54742.1, ABP54743.1, ABP54744.1, ABP54752.1, ABP54753.1, ABP54812.1, ABP54856.1, ABP54929.1, ABP55042.1, ABP55045.1, ABP55196.1, ABP55197.1, ABP55342.1, ABP55826.1, ABP55938.1, ABP55939.1, ABP55940.1, ABP55941.1, ABP55942.1, ABP55943.1, ABP55944.1, ABP55968.1, ABP56079.1, ABP56100.1, ABP56172.1, ABP56375.1, ABP56594.1
Mixed, incl. Prevention of phagosomal-lysosomal fusion, and Extracellular vesicle: ABP52620.1, ABP52691.1, ABP52692.1, ABP52693.1, ABP52694.1, ABP52695.1, ABP52696.1, ABP52697.1, ABP52794.1, ABP52795.1, ABP52832.1, ABP52903.1, ABP52910.1, ABP53095.1, ABP53120.1, ABP53121.1, ABP53132.1, ABP53133.1, ABP53136.1, ABP53148.1, ABP53643.1, ABP54090.1, ABP54523.1, ABP54739.1, ABP54752.1, ABP54753.1, ABP54812.1, ABP54856.1, ABP54929.1, ABP55042.1, ABP55045.1, ABP55196.1, ABP55197.1, ABP55342.1, ABP55826.1, ABP55938.1, ABP55939.1, ABP55940.1, ABP55941.1, ABP55942.1, ABP55943.1, ABP55944.1, ABP55968.1, ABP56079.1, ABP56100.1, ABP56172.1, ABP56375.1, ABP56594.1
Mixed, incl. Prevention of phagosomal-lysosomal fusion, and Virulence activator alpha C-term: ABP52620.1, ABP52691.1, ABP52692.1, ABP52693.1, ABP52694.1, ABP52695.1, ABP52696.1, ABP52697.1, ABP52794.1, ABP52795.1, ABP52832.1, ABP52903.1, ABP52910.1, ABP53095.1, ABP53120.1, ABP53121.1, ABP53132.1, ABP53133.1, ABP53136.1, ABP53148.1, ABP53643.1, ABP54090.1, ABP54523.1, ABP54739.1, ABP54752.1, ABP54753.1, ABP54812.1, ABP54856.1, ABP54929.1, ABP55042.1, ABP55045.1, ABP55196.1, ABP55197.1, ABP55342.1, ABP55826.1, ABP55968.1, ABP56079.1, ABP56100.1, ABP56172.1, ABP56375.1, ABP56594.1
Transmembrane secretion effector, and Prevention of phagosomal-lysosomal fusion: ABP52620.1, ABP52691.1, ABP52692.1, ABP52693.1, ABP52694.1, ABP52695.1, ABP52696.1, ABP52697.1, ABP52794.1, ABP52795.1, ABP52832.1, ABP52903.1, ABP52910.1, ABP53132.1, ABP53133.1, ABP53136.1, ABP53148.1, ABP54090.1, ABP54523.1, ABP54739.1, ABP54752.1, ABP54753.1, ABP54812.1, ABP54856.1, ABP54929.1, ABP55196.1, ABP55197.1, ABP55968.1, ABP56079.1, ABP56100.1, ABP56172.1, ABP56375.1, ABP56594.1
